Organism: Chryseobacterium glaciei. Proteins placed by automatic annotation (unreviewed entries).

Member: glycine hydroxymethyltransferase (EC 2.1.2.1). Genes: glyA (A0O34_13900, A0A172XXC2)
  (6R)-5,10-methylene-5,6,7,8-tetrahydrofolate + glycine + H2O = (6S)-5,6,7,8-tetrahydrofolate + L-serine [RHEA:15481]
Member: methylenetetrahydrofolate reductase (NADH) (EC 1.5.1.54); methylenetetrahydrofolate reductase [NAD(P)H] (EC 1.5.1.20). Genes: A0O34_06430 (A0A172XT63)
  (6S)-5-methyl-5,6,7,8-tetrahydrofolate + NAD(+) = (6R)-5,10-methylene-5,6,7,8-tetrahydrofolate + NADH + H(+) [RHEA:19821]
Member: methenyltetrahydrofolate cyclohydrolase (EC 3.5.4.9); methylenetetrahydrofolate dehydrogenase (NADP(+)) (EC 1.5.1.5). Genes: folD (A0O34_10380, A0A172XV51)
  (6R)-5,10-methenyltetrahydrofolate + H2O = (6R)-10-formyltetrahydrofolate + H(+) [RHEA:23700]
  (6R)-5,10-methylene-5,6,7,8-tetrahydrofolate + NADP(+) = (6R)-5,10-methenyltetrahydrofolate + NADPH [RHEA:22812]

Pathway: tetrahydrofolate interconversion (one-carbon metabolism) in Chryseobacterium glaciei.
